Lanosterol biosynthesis in Aspergillus violaceofuscus CBS 115571

Class: Terpene metabolism. Proteins placed by automatic annotation (unreviewed entries).

Sub-pathway: lanosterol from farnesyl diphosphate
Step 1 of 3: squalene synthase (EC 2.5.1.21). Genes: BO99DRAFT_475685 (A0A2V5HWT6)
  2 (2E,6E)-farnesyl diphosphate + NADH + H(+) = squalene + 2 diphosphate + NAD(+) [RHEA:32299]
  2 (2E,6E)-farnesyl diphosphate + NADPH + H(+) = squalene + 2 diphosphate + NADP(+) [RHEA:32295]
